Organism: Daucus carota
Source: PlantRegMap
Method: promoter scan with the factor's binding motif, no further support

Genes with the motif in their promoter (206):
DCAR_000246, DCAR_000385, DCAR_000865, DCAR_000946, DCAR_001101, DCAR_001114, DCAR_001237, DCAR_001336, DCAR_001413, DCAR_001601, DCAR_001677, DCAR_001786, DCAR_001844, DCAR_002016, DCAR_002142, DCAR_002310, DCAR_002372, DCAR_002476, DCAR_002730, DCAR_002759, DCAR_002841, DCAR_003164, DCAR_003381, DCAR_003841, DCAR_003905,
DCAR_004083, DCAR_004120, DCAR_004187, DCAR_004225, DCAR_004310, DCAR_004492, DCAR_004555, DCAR_004826, DCAR_005051, DCAR_005562, DCAR_005890, DCAR_005974, DCAR_006113, DCAR_006453, DCAR_006772, DCAR_006805, DCAR_007072, DCAR_007249, DCAR_007322, DCAR_007370, DCAR_007604, DCAR_007629, DCAR_008127, DCAR_008270, DCAR_008277,
DCAR_008311, DCAR_009397, DCAR_009526, DCAR_009807, DCAR_010016, DCAR_010018, DCAR_010084, DCAR_010101, DCAR_010194, DCAR_010230, DCAR_010272, DCAR_010430, DCAR_010863, DCAR_010953, DCAR_011178, DCAR_011334, DCAR_011736, DCAR_011746, DCAR_011785, DCAR_011956, DCAR_012054, DCAR_012229, DCAR_012455, DCAR_012463, DCAR_012511,
DCAR_012611, DCAR_013030, DCAR_013176, DCAR_013272, DCAR_013426, DCAR_013602, DCAR_013707, DCAR_013872, DCAR_013961, DCAR_013969, DCAR_014124, DCAR_014252, DCAR_014259, DCAR_014586, DCAR_014633, DCAR_014698, DCAR_014887, DCAR_014974, DCAR_015042, DCAR_015046, DCAR_015122, DCAR_015605, DCAR_015607, DCAR_015877, DCAR_016062,
DCAR_016135, DCAR_016451, DCAR_017003, DCAR_017102, DCAR_017110, DCAR_017268, DCAR_017384, DCAR_017533, DCAR_017573, DCAR_017819, DCAR_017844, DCAR_017938, DCAR_017982, DCAR_018026, DCAR_018028, DCAR_018076, DCAR_018178, DCAR_018363, DCAR_018578, DCAR_018890, DCAR_018977, DCAR_018986, DCAR_019042, DCAR_019170, DCAR_019553,
DCAR_019633, DCAR_019925, DCAR_019969, DCAR_020149, DCAR_020331, DCAR_020437, DCAR_020539, DCAR_020880, DCAR_020883, DCAR_021028, DCAR_021122, DCAR_021139, DCAR_021162, DCAR_021231, DCAR_021254, DCAR_021434, DCAR_021455, DCAR_021528, DCAR_021578, DCAR_021635, DCAR_021656, DCAR_021883, DCAR_021960, DCAR_022069, DCAR_022070,
DCAR_022182, DCAR_022189, DCAR_022244, DCAR_022474, DCAR_022749, DCAR_022996, DCAR_023035, DCAR_023137, DCAR_023290, DCAR_023383, DCAR_023681, DCAR_024047, DCAR_024080, DCAR_024419, DCAR_024568, DCAR_024602, DCAR_024929, DCAR_025259, DCAR_025676, DCAR_025944, DCAR_026354, DCAR_026432, DCAR_026725, DCAR_027060, DCAR_027186,
DCAR_027213, DCAR_027303, DCAR_027581, DCAR_027640, DCAR_027728, DCAR_028225, DCAR_028292, DCAR_028394, DCAR_028414, DCAR_028600, DCAR_028769, DCAR_028781, DCAR_028785, DCAR_028949, DCAR_029022, DCAR_029041, DCAR_029090, DCAR_029489, DCAR_029723, DCAR_029894, DCAR_029927, DCAR_031133, DCAR_031135, DCAR_031374, DCAR_031482,
DCAR_031493, DCAR_031494, DCAR_031606, DCAR_031615, DCAR_032176, DCAR_032300

Regulon: DCAR_012684 targets
